Organism: Pan troglodytes

Receptors in cell-cell communication lists:
- CSF1R: listed by ConnectomeDB2025; inferred from the human pair; PMID 2408759, 8355686

Ligand: CSF1